A KEGG organism pathway
Organism: Maridesulfovibrio salexigens (Prokaryotes > Bacteria > Thermodesulfobacteriota > Maridesulfovibrio)
Projected from a reference pathway through KEGG orthologs, so not all of it need apply to this organism.

Genes
  Desal_3715: 5-formyltetrahydrofolate cyclo-ligase [K01934; EC 6.3.3.2]
  Desal_0657: Glycine hydroxymethyltransferase [K00600; EC 2.1.2.1]
  Desal_1305: Glycine hydroxymethyltransferase [K00600; EC 2.1.2.1]
  Desal_3661: homocysteine S-methyltransferase [K00548; EC 2.1.1.13]

The pathway described above: Folate transport and metabolism - Maridesulfovibrio salexigens
KEGG pathway dsa04981
Class: Organismal Systems > Digestive system
